One subsystem of KBase model GCF_001507665.1, a genome-scale metabolic model of Deinococcus actinosclerus: 11 reactions and 9 genes.
The model file names no subsystems; reactions are grouped by the subsystem or pathway that their identifiers have in BiGG, VMH, KEGG or MetaCyc, so a group may be only a fragment of its pathway.

1. Methylthioadenosine methylthioribohydrolase, EC 3.2.2.16, 3.2.2.9
   H2O + 5-Methylthioadenosine <=> Adenine + 5-Methylthio-D-ribose  (cytosol)
   Genes: AUC44_RS10800
   KEGG R01401

2. S-Adenosyl-L-homocysteine homocysteinylribohydrolase, EC 3.2.2.9
   H2O + S-Adenosyl-homocysteine <=> Adenine + S-Ribosylhomocysteine  (cytosol)
   Genes: AUC44_RS10800
   KEGG R00194

3. O3-acetyl-L-serine:hydrogen-sulfide 2-amino-2-carboxyethyltransferase, EC 2.5.1.47, 2.5.1.65
   H2S + O-Acetyl-L-serine => Acetate + L-Cysteine  (cytosol)
   Genes: AUC44_RS10715
   KEGG R00897

4. O4-succinyl-L-homoserine:hydrogen sulfide S-(3-amino-3-carboxypropyl)transferase, EC 2.5.1.-, 2.5.1.48
   H2S + O-Succinyl-L-homoserine => Succinate + Homocysteine  (cytosol)
   Genes: AUC44_RS10240 and AUC44_RS14095
   KEGG R01288

5. 5-Methyltetrahydrofolate:L-homocysteine S-methyltransferase, EC 2.1.1.13
   Homocysteine + 5-Methyltetrahydrofolate <=> L-Methionine + Tetrahydrofolate  (cytosol)
   Genes: AUC44_RS08440
   KEGG R00946

6. ATP:L-methionine S-adenosyltransferase, EC 2.5.1.6
   H2O + ATP + L-Methionine => Phosphate + PPi + S-Adenosyl-L-methionine + H+  (cytosol)
   Genes: AUC44_RS15400
   KEGG R00177

7. L-methionine:oxidized-thioredoxin S-oxidoreductase, EC 1.8.4.13, 1.8.4.14
   H2O + L-Methionine + trdox <=> L-Methionine S-oxide + trdrd  (cytosol)
   Genes: AUC44_RS07495
   KEGG R02025

8. O-acetyl-L-homoserine acetate-lyase (L-homocysteine forming)
   H2S2O3 + O-Acetyl-L-homoserine + trdrd => Acetate + H+ + Sulfite + Homocysteine + trdox  (cytosol)
   Genes: AUC44_RS10240 and AUC44_RS14095
   KEGG R02026

9. Acetyl-CoA:L-homoserine O-acetyltransferase, EC 2.3.1.31
   Acetyl-CoA + L-Homoserine => CoA + O-Acetyl-L-homoserine  (cytosol)
   Genes: AUC44_RS10235 and AUC44_RS10465
   KEGG R01776

10. O-acetyl-L-homoserine:hydrogen sulfide S-(3-amino-3-carboxypropyl)transferase, EC 2.5.1.49, 4.2.99.10
   H2S + O-Acetyl-L-homoserine => Acetate + Homocysteine  (cytosol)
   Genes: AUC44_RS10240 and AUC44_RS14095
   KEGG R01287

11. S-Adenosyl-L-homocysteine hydrolase, EC 3.3.1.1
   H2O + S-Adenosyl-homocysteine => Homocysteine + Adenosine  (cytosol)
   KEGG R00192

Subsystem: Cysteine and methionine metabolism